L-lysine biosynthesis via AAA pathway in Paracoccus contaminans

Class: Amino-acid biosynthesis. Proteins placed by automatic annotation (unreviewed entries).

Sub-pathway: L-lysine from L-alpha-aminoadipate (fungal route)
Step 3 of 3: saccharopine dehydrogenase (NAD(+), L-lysine-forming) (EC 1.5.1.7). Genes: B0A89_05955 (A0A1W6CWP1)
  L-saccharopine + NAD(+) + H2O = L-lysine + 2-oxoglutarate + NADH + H(+) [RHEA:12440]
